A KEGG organism pathway
Organism: Candidatus Kinetoplastidibacterium kentomonadis (Prokaryotes > Bacteria > Betaproteobacteria > Kinetoplastidibacterium)
Projected from a reference pathway through KEGG orthologs, so not all of it need apply to this organism.

## Reaction sequence 1
1. Pantothenate => D-4'-Phosphopantothenate. ATP + Pantothenate <=> ADP + D-4'-Phosphopantothenate (R03018, EC 2.7.1.33). Catalysed by type III pantothenate kinase: coaX (CKSOR_00656).
2. D-4'-Phosphopantothenate => (R)-4'-Phosphopantothenoyl-L-cysteine. CTP + D-4'-Phosphopantothenate + L-Cysteine <=> CMP + Diphosphate + (R)-4'-Phosphopantothenoyl-L-cysteine (R04231, EC 6.3.2.5). Catalysed by phosphopantothenoylcysteine decarboxylase / phosphopantothenate---cysteine ligase: coaBC (CKSOR_00220).
3. (R)-4'-Phosphopantothenoyl-L-cysteine => Pantetheine 4'-phosphate. (R)-4'-Phosphopantothenoyl-L-cysteine <=> Pantetheine 4'-phosphate + CO2 (R03269, EC 4.1.1.36). Catalysed by phosphopantothenoylcysteine decarboxylase / phosphopantothenate---cysteine ligase: coaBC.
4. Pantetheine 4'-phosphate <=> Dephospho-CoA. ATP + Pantetheine 4'-phosphate <=> Diphosphate + Dephospho-CoA (R03035, EC 2.7.7.3). Catalysed by pantetheine-phosphate adenylyltransferase: coaD (CKSOR_00104).
5. Dephospho-CoA => CoA. ATP + Dephospho-CoA <=> ADP + CoA (R00130, EC 2.7.1.24). Catalysed by dephospho-CoA kinase: coaE (CKSOR_00065).

## Further reactions
* 3-Methyl-2-oxobutanoic acid => 2-Dehydropantoate. 5,10-Methylenetetrahydrofolate + 3-Methyl-2-oxobutanoic acid + H2O <=> Tetrahydrofolate + 2-Dehydropantoate (R01226, EC 2.1.2.11). Catalysed by 3-methyl-2-oxobutanoate hydroxymethyltransferase: panB (CKSOR_00661).
* (R)-Pantoate + beta-Alanine => Pantothenate. ATP + (R)-Pantoate + beta-Alanine <=> AMP + Diphosphate + Pantothenate (R02473, EC 6.3.2.1). Catalysed by pantoate--beta-alanine ligase: panC (CKSOR_00603).
* CoA + Apo-[acyl-carrier protein] => Acyl-carrier protein + Adenosine 3',5'-bisphosphate. CoA + Apo-[acyl-carrier protein] <=> Adenosine 3',5'-bisphosphate + Acyl-carrier protein (R01625, EC 2.7.8.7). Catalysed by holo-[acyl-carrier protein] synthase: acpS (CKSOR_00181).
* Pyruvate => (S)-2-Acetolactate. (S)-2-Acetolactate + CO2 <=> 2 Pyruvate (R00226, EC 2.2.1.6). Catalysed by acetolactate synthase I/II/III large subunit: ilvI (CKSOR_00497); acetolactate synthase I/III small subunit: ilvH (CKSOR_00496).
* (S)-2-Acetolactate => (R)-2,3-Dihydroxy-3-methylbutanoate. (R)-2,3-Dihydroxy-3-methylbutanoate + NADP+ <=> (S)-2-Acetolactate + NADPH + H+ (R04439, EC 1.1.1.86). Catalysed by ketol-acid reductoisomerase: ilvC (CKSOR_00495).
* (R)-2,3-Dihydroxy-3-methylbutanoate => 3-Methyl-2-oxobutanoic acid. (R)-2,3-Dihydroxy-3-methylbutanoate <=> 3-Methyl-2-oxobutanoic acid + H2O (R04441, EC 4.2.1.9). Catalysed by dihydroxy-acid dehydratase: ilvD (CKSOR_00077).
* Pantetheine => Pantetheine 4'-phosphate. ATP + Pantetheine <=> ADP + Pantetheine 4'-phosphate (R02971, EC 2.7.1.33). Catalysed by type III pantothenate kinase: coaX.
* N-((R)-Pantothenoyl)-L-cysteine => (R)-4'-Phosphopantothenoyl-L-cysteine. ATP + N-((R)-Pantothenoyl)-L-cysteine <=> ADP + (R)-4'-Phosphopantothenoyl-L-cysteine (R04391, EC 2.7.1.33). Catalysed by type III pantothenate kinase: coaX.

This pathway is Pantothenate and CoA biosynthesis - Candidatus Kinetoplastidibacterium kentomonadis.
KEGG pathway kso00770
Class: Metabolism > Metabolism of cofactors and vitamins

## Modules complete in this genome
* Coenzyme A biosynthesis, pantothenate => CoA (M00120)
